Chorismate biosynthesis in Phormidesmis priestleyi ULC007

Class: Metabolic intermediate biosynthesis. Proteins placed by automatic annotation (unreviewed entries).

Sub-pathway: chorismate from D-erythrose 4-phosphate and phosphoenolpyruvate
Step 1 of 7: 3-deoxy-7-phosphoheptulonate synthase (EC 2.5.1.54). Genes: C7B65_00185 (A0A2T1DN12)
  D-erythrose 4-phosphate + phosphoenolpyruvate + H2O = 7-phospho-2-dehydro-3-deoxy-D-arabino-heptonate + phosphate [RHEA:14717]
Step 2 of 7: 3-dehydroquinate synthase (EC 4.2.3.4). Genes: aroB (C7B65_06840, A0A2T1DJL6)
  7-phospho-2-dehydro-3-deoxy-D-arabino-heptonate = 3-dehydroquinate + phosphate [RHEA:21968]
Step 3 of 7: 3-dehydroquinate dehydratase (EC 4.2.1.10). Genes: aroQ (C7B65_06710, A0A2T1DJA5)
  3-dehydroquinate = 3-dehydroshikimate + H2O [RHEA:21096]
Step 4 of 7: shikimate dehydrogenase (NADP(+)) (EC 1.1.1.25). Genes: aroE (C7B65_20575, A0A2T1D8H8)
  shikimate + NADP(+) = 3-dehydroshikimate + NADPH + H(+) [RHEA:17737]
Step 5 of 7: shikimate kinase (EC 2.7.1.71). Genes: aroK (C7B65_13380, A0A2T1DF25)
  shikimate + ATP = 3-phosphoshikimate + ADP + H(+) [RHEA:13121]
Step 6 of 7: 3-phosphoshikimate 1-carboxyvinyltransferase (EC 2.5.1.19). Genes: aroA (C7B65_03300, A0A2T1DMB0)
  3-phosphoshikimate + phosphoenolpyruvate = 5-O-(1-carboxyvinyl)-3-phosphoshikimate + phosphate [RHEA:21256]
Step 7 of 7: chorismate synthase (EC 4.2.3.5). Genes: aroC (C7B65_09430, A0A2T1DHE1)
  5-O-(1-carboxyvinyl)-3-phosphoshikimate = chorismate + phosphate [RHEA:21020]
